Peptidoglycan biosynthesis in Leptospira johnsonii

Class: Cell wall biogenesis. Proteins placed by automatic annotation (unreviewed entries).

Member: D-alanine--D-alanine ligase (EC 6.3.2.4). Genes: ddl (LPTSP1_04340, A0A2P2CYH4)
  2 D-alanine + ATP = D-alanyl-D-alanine + ADP + phosphate + H(+) [RHEA:11224]
Member: UDP-N-acetylmuramate dehydrogenase (EC 1.3.1.98). Genes: murB (LPTSP1_30580, A0A2P2D5X2)
  UDP-N-acetyl-alpha-D-muramate + NADP(+) = UDP-N-acetyl-3-O-(1-carboxyvinyl)-alpha-D-glucosamine + NADPH + H(+) [RHEA:12248]
Member: glutamate racemase (EC 5.1.1.3). Genes: murI (LPTSP1_11340, A0A2P2D0H0)
  L-glutamate = D-glutamate [RHEA:12813]
Member: UDP-N-acetylmuramoyl-L-alanine--D-glutamate ligase (EC 6.3.2.9). Genes: murD (LPTSP1_12370, A0A2P2D0S3)
  UDP-N-acetyl-alpha-D-muramoyl-L-alanine + D-glutamate + ATP = UDP-N-acetyl-alpha-D-muramoyl-L-alanyl-D-glutamate + ADP + phosphate + H(+) [RHEA:16429]
Member: UDP-N-acetylglucosamine 1-carboxyvinyltransferase (EC 2.5.1.7). Genes: murA (LPTSP1_29510, A0A2P2D5Q3)
  phosphoenolpyruvate + UDP-N-acetyl-alpha-D-glucosamine = UDP-N-acetyl-3-O-(1-carboxyvinyl)-alpha-D-glucosamine + phosphate [RHEA:18681]
Member: UDP-N-acetylmuramate--L-alanine ligase (EC 6.3.2.8). Genes: murC (LPTSP1_19200, A0A2P2D2Y0)
  UDP-N-acetyl-alpha-D-muramate + L-alanine + ATP = UDP-N-acetyl-alpha-D-muramoyl-L-alanine + ADP + phosphate + H(+) [RHEA:23372]
Member: UDP-N-acetylmuramoyl-L-alanyl-D-glutamate--2,6-diaminopimelate ligase (EC 6.3.2.13). Genes: murE (LPTSP1_19240, A0A2P2D2M9)
  UDP-N-acetyl-alpha-D-muramoyl-L-alanyl-D-glutamate + meso-2,6-diaminopimelate + ATP = UDP-N-acetyl-alpha-D-muramoyl-L-alanyl-gamma-D-glutamyl-meso-2,6-diaminopimelate + ADP + phosphate + H(+) [RHEA:23676]
Member: UDP-N-acetylmuramoyl-tripeptide--D-alanyl-D-alanine ligase (EC 6.3.2.10). Genes: murF (LPTSP1_19110, A0A2P2D2P0)
  D-alanyl-D-alanine + UDP-N-acetyl-alpha-D-muramoyl-L-alanyl-gamma-D-glutamyl-meso-2,6-diaminopimelate + ATP = UDP-N-acetyl-alpha-D-muramoyl-L-alanyl-gamma-D-glutamyl-meso-2,6-diaminopimeloyl-D-alanyl-D-alanine + ADP + phosphate + H(+) [RHEA:28374]
Member: phospho-N-acetylmuramoyl-pentapeptide-transferase (EC 2.7.8.13). Genes: mraY (LPTSP1_19230, A0A2P2D2T4)
  UDP-N-acetyl-alpha-D-muramoyl-L-alanyl-gamma-D-glutamyl-meso-2,6-diaminopimeloyl-D-alanyl-D-alanine + di-trans,octa-cis-undecaprenyl phosphate = di-trans,octa-cis-undecaprenyl diphospho-N-acetyl-alpha-D-muramoyl-L-alanyl-D-glutamyl-meso-2,6-diaminopimeloyl-D-alanyl-D-alanine + UMP [RHEA:28386]
Member: undecaprenyldiphospho-muramoylpentapeptide beta-N-acetylglucosaminyltransferase (EC 2.4.1.227). Genes: murG (LPTSP1_19210, A0A2P2D2Q7)
  di-trans,octa-cis-undecaprenyl diphospho-N-acetyl-alpha-D-muramoyl-L-alanyl-D-glutamyl-meso-2,6-diaminopimeloyl-D-alanyl-D-alanine + UDP-N-acetyl-alpha-D-glucosamine = di-trans,octa-cis-undecaprenyl diphospho-[N-acetyl-alpha-D-glucosaminyl-(1->4)]-N-acetyl-alpha-D-muramoyl-L-alanyl-D-glutamyl-meso-2,6-diaminopimeloyl-D-alanyl-D-alanine + UDP + H(+) [RHEA:31227]
Other members. Genes: mviN (LPTSP1_09560, A0A2P2CZZ8)
